A KEGG organism pathway
Organism: Larus michahellis (yellow-legged gull) (Eukaryotes > Animals > Birds > other Neoaves)
Derived from the reference map by orthology, which does not show that the pathway is active here.
Only part of this genome's gene assignments is listed here.

## Genes
  POP1 (141739717): ribonuclease P/MRP protein subunit POP1 [K01164; EC 3.1.26.5]
  141736980: 5.8S ribosomal RNA [K01986]
  141736986: 5.8S ribosomal RNA [K01986]
  141736992: 5.8S ribosomal RNA [K01986]
  141737002: 5.8S ribosomal RNA [K01986]
  CSNK2B (141737064): casein kinase II subunit beta [K03115]
  EIF6 (141737175): translation initiation factor 6 [K03264]
  POP5 (141750921): ribonuclease P/MRP protein subunit POP5 [K03537; EC 3.1.26.5]
  POP4 (141741887): ribonuclease P protein subunit POP4 [K03538; EC 3.1.26.5]
  DROSHA (141739253): ribonuclease III [K03685; EC 3.1.26.3]
  GTPBP4 (141738638): nucleolar GTP-binding protein [K06943]
  RIOK1 (141739196): RIO kinase 1 [K07178; EC 2.7.11.1]
  RIOK2 (141736240): RIO kinase 2 [K07179; EC 2.7.11.1]
  NMD3 (141745067): 60S ribosomal export protein NMD3 [K07562]
  RCL1 (141736531): RNA 3'-terminal phosphate cyclase-like protein [K11108]
  NHP2 (141749628): H/ACA ribonucleoprotein complex subunit 2 [K11129]
  DKC1 (141748312): H/ACA ribonucleoprotein complex subunit 4 [K11131; EC 5.4.99.-]
  NOB1 (141741690): RNA-binding protein NOB1 [K11883]
  XRN1 (141745279): 5'-3' exoribonuclease 1 [K12618; EC 3.1.13.-]
  XRN2 (141740280): 5'-3' exoribonuclease 2 [K12619; EC 3.1.13.-]
  SNU13 (141739852): U4/U6 small nuclear ribonucleoprotein SNU13 [K12845]
  REXO2 (141732345): oligoribonuclease [K13288; EC 3.1.-.-]
  NXF1 (141735373): nuclear RNA export factor [K14284]
  NXT2 (141748537): NTF2-related export protein 1/2 [K14285]
  XPO1 (141740222): exportin-1 [K14290]
  RPP25L (141736404): ribonucleases P/MRP protein subunit RPP25 [K14525; EC 3.1.26.5]
  RPP25 (141748246): ribonucleases P/MRP protein subunit RPP25 [K14525; EC 3.1.26.5]
  EFL1 (141748555): ribosome assembly protein 1 [K14536; EC 3.6.5.-]
  GNL2 (141732974): nuclear GTP-binding protein [K14537]
  141737122: nuclear GTP-binding protein [K14538]
  GNL3 (141749279): nuclear GTP-binding protein [K14538]
  LSG1 (141745045): large subunit GTPase 1 [K14539; EC 3.6.1.-]
  NOL6 (141736311): U3 small nucleolar RNA-associated protein 22 [K14544]
  RRP7A (141739722): ribosomal RNA-processing protein 7 [K14545]
  WDR43 (141740354): U3 small nucleolar RNA-associated protein 5 [K14546]
  UTP4 (141741697): U3 small nucleolar RNA-associated protein 4 [K14548]
  UTP15 (141736294): U3 small nucleolar RNA-associated protein 15 [K14549]
  WDR75 (141746372): NET1-associated nuclear protein 1 (U3 small nucleolar RNA-associated protein 17) [K14552]
  UTP18 (141751047): U3 small nucleolar RNA-associated protein 18 [K14553]
  WDR36 (141736247): U3 small nucleolar RNA-associated protein 21 [K14554]
  TBL3 (141747654): U3 small nucleolar RNA-associated protein 13 [K14555]
  WDR3 (141745525): U3 small nucleolar RNA-associated protein 12 [K14556]
  MPHOSPH10 (141748422): U3 small nucleolar RNA-associated protein MPP10 [K14559]
  IMP3 (141741400): U3 small nucleolar ribonucleoprotein protein IMP3 [K14560]
  FBL (141735024): rRNA 2'-O-methyltransferase fibrillarin [K14563; EC 2.1.1.-]
  NOP56 (141743285): nucleolar protein 56 [K14564]
  NOP58 (141746120): nucleolar protein 58 [K14565]
  FCF1 (141742597): U3 small nucleolar RNA-associated protein 24 [K14566]
  UTP14A (141748626): U3 small nucleolar RNA-associated protein 14 [K14567]
  BMS1 (141744874): ribosome biogenesis protein BMS1 [K14569]
  REXO1 (141734098): RNA exonuclease [K14570; EC 3.1.-.-]
  141735899: RNA exonuclease [K14570; EC 3.1.-.-]
  REXO5 (141747138): RNA exonuclease [K14570; EC 3.1.-.-]
  NVL (141740391): ribosome biogenesis ATPase [K14571]
  MDN1 (141741152): midasin [K14572]
  SBDS (141746570): ribosome maturation protein SDO1 [K14574]
  AFG2A (141743987): ATPase family gene 2 protein homolog A [K14575]
  AK6 (141736608): adenylate kinase [K18532; EC 2.7.4.3]

This pathway is Ribosome biogenesis in eukaryotes - Larus michahellis (yellow-legged gull).
KEGG pathway lmic03008
Class: Genetic Information Processing > Translation
